Carbohydrate-active enzymes of one genome, by CAZy family (locus or protein name [GenBank protein]).
Glycoside Hydrolases (GH) in 148 proteins; GlycosylTransferases (GT) in 53 proteins; Polysaccharide Lyases (PL) in 3 proteins; Carbohydrate Esterases (CE) in 6 proteins; Carbohydrate-Binding Modules (CBM) in 20 proteins

GH1
  I6J00_04185 [QQT45879.1]
GH2
  I6J00_22965 [QQT47767.1]
  I6J00_23045 [QQT47768.1]
  I6J00_09165 [QQT46804.1]
  I6J00_20110 [QQT44022.1]
  I6J00_23040 [QQT44558.1]
  I6J00_10245 [QQT47003.1]
  I6J00_15665 [QQT43192.1]
  I6J00_08820 [QQT47636.1]
  I6J00_00795 [QQT45258.1]
  I6J00_10575 [QQT47062.1]
  I6J00_26070 [QQT45110.1]
GH3
  I6J00_26030 (BglX) [QQT45102.1]
  I6J00_12930 [QQT47677.1]
  I6J00_02420 [QQT45560.1]
  I6J00_20500 [QQT44092.1]
  I6J00_15145 [QQT43096.1]
GH5
  I6J00_10125 [QQT46981.1]
  I6J00_10115 [QQT46979.1]
GH5+CBM13
  I6J00_09470 [QQT46858.1]
GH10
  I6J00_09380 [QQT47641.1]
GH10+GH10+CBMnc
  I6J00_09465 [QQT46857.1]
GH13
  I6J00_02820 (TreZ) [QQT45631.1]
  I6J00_23975 [QQT44729.1]
GH13+GH77
  I6J00_02810 (TreY) [QQT45629.1]
GH15
  I6J00_04075 [QQT45860.1]
GH16
  I6J00_06610 [QQT46328.1]
  I6J00_10605 [QQT47068.1]
GH16+CBM16
  I6J00_22080 [QQT44376.1]
GH16+GH43
  I6J00_22960 [QQT44543.1]
GH18
  I6J00_12345 [QQT47383.1]
GH18+CE4+GT2
  I6J00_07450 [QQT46486.1]
GH19
  I6J00_24955 [QQT44906.1]
  I6J00_16470 [QQT43340.1]
GH20
  I6J00_20020 [QQT44004.1]
  I6J00_20340 [QQT44063.1]
  I6J00_09195 [QQT46810.1]
  I6J00_17580 [QQT43549.1]
  I6J00_18315 [QQT43685.1]
  I6J00_22070 [QQT44374.1]
GH23
  I6J00_13345 [QQT42770.1]
GH23+CBM50+CBM50
  I6J00_13015 [QQT47505.1]
GH25
  I6J00_12195 [QQT47359.1]
GH26
  I6J00_10130 [QQT46982.1]
  I6J00_10120 [QQT46980.1]
GH27
  I6J00_10200 [QQT46995.1]
GH29
  I6J00_12025 [QQT47326.1]
  I6J00_21685 [QQT44302.1]
  I6J00_11425 [QQT47222.1]
  I6J00_03100 [QQT45686.1]
  I6J00_20375 [QQT47739.1]
  I6J00_20510 [QQT44093.1]
  I6J00_08980 [QQT46768.1]
  I6J00_23940 [QQT44722.1]
  I6J00_26065 [QQT45109.1]
  I6J00_09520 [QQT46867.1]
  I6J00_02620 [QQT45596.1]
  I6J00_10250 [QQT47004.1]
GH29+CBM32
  I6J00_14435 [QQT42967.1]
GH30
  I6J00_02875 [QQT45642.1]
  I6J00_10110 [QQT46978.1]
  I6J00_18490 [QQT43719.1]
GH31
  I6J00_00775 [QQT45254.1]
  I6J00_00530 [QQT45211.1]
GH31+CBM32
  I6J00_11580 [QQT47247.1]
GH32
  I6J00_23900 [QQT44714.1]
  I6J00_23895 [QQT44713.1]
GH33
  I6J00_22075 [QQT44375.1]
  I6J00_20505 [QQT47742.1]
GH35
  I6J00_05980 [QQT46210.1]
GH43
  I6J00_14145 (fragment) [QQT42912.1]
  I6J00_23830 (fragment) [QQT44701.1]
  I6J00_14150 (fragment) [QQT42913.1]
  I6J00_04145 [QQT47591.1]
  I6J00_09390 [QQT46846.1]
  I6J00_02505 [QQT45574.1]
  I6J00_08810 [QQT47635.1]
  I6J00_14140 (fragment) [QQT42911.1]
  I6J00_09375 [QQT46845.1]
GH43+CBM32
  I6J00_09565 [QQT46876.1]
GH43+CBM6
  I6J00_09400 [QQT47643.1]
GH43+CBM91
  I6J00_09405 [QQT46848.1]
GH43+GH43
  I6J00_01040 [QQT45304.1]
  I6J00_09170 [QQT46805.1]
GH51
  I6J00_14155 [QQT47689.1]
  I6J00_14160 [QQT47690.1]
GH65
  I6J00_23985 [QQT44731.1]
GH67
  I6J00_09370 [QQT46844.1]
GH73
  I6J00_16770 [QQT43395.1]
GH73+CBM50
  I6J00_16765 [QQT43394.1]
GH76
  I6J00_08860 [QQT46746.1]
  I6J00_14305 [QQT42941.1]
GH78
  I6J00_06530 [QQT46313.1]
GH88
  I6J00_26085 [QQT45112.1]
  I6J00_19410 [QQT43894.1]
  I6J00_19435 [QQT47731.1]
GH88+GH29
  I6J00_23930 [QQT44720.1]
GH92
  I6J00_18415 [QQT43704.1]
  I6J00_25645 [QQT45030.1]
  I6J00_11545 (fragment) [QQT47665.1]
  I6J00_18425 [QQT43706.1]
  I6J00_25640 [QQT45029.1]
  I6J00_18450 [QQT43711.1]
  I6J00_20570 [QQT44105.1]
  I6J00_23835 [QQT44702.1]
  I6J00_06780 [QQT46359.1]
  I6J00_25650 [QQT45031.1]
GH95
  I6J00_26075 [QQT47802.1]
  I6J00_14430 [QQT42966.1]
  I6J00_09605 [QQT46884.1]
  I6J00_06830 [QQT46368.1]
  I6J00_19405 [QQT43893.1]
  I6J00_09410 [QQT46849.1]
  I6J00_05970 [QQT46208.1]
GH97
  I6J00_25265 [QQT44963.1]
  I6J00_10205 [QQT47653.1]
GH105
  I6J00_22975 [QQT44545.1]
GH109
  I6J00_05985 [QQT46211.1]
  I6J00_12120 [QQT47345.1]
  I6J00_20005 [QQT47737.1]
GH110
  I6J00_23825 [QQT44700.1]
  I6J00_05975 [QQT46209.1]
GH117
  I6J00_18960 [QQT43808.1]
GH123
  I6J00_00560 [QQT45217.1]
GH125
  I6J00_07540 [QQT46502.1]
GH130
  I6J00_07425 [QQT46481.1]
  I6J00_10100 [QQT46976.1]
  I6J00_03310 [QQT45722.1]
  I6J00_17920 [QQT43614.1]
GH136+CBM96
  I6J00_01005 [QQT45297.1]
GH142
  I6J00_01045 [QQT45305.1]
GH144
  I6J00_26035 [QQT45103.1]
  I6J00_12010 [QQT47324.1]
GH146
  I6J00_25275 (fragment) [QQT44965.1]
  I6J00_25270 (fragment) [QQT44964.1]
  I6J00_18225 [QQT43673.1]
GH154
  I6J00_22980 [QQT44546.1]
  I6J00_19430 [QQT43898.1]
GH163
  I6J00_04220 [QQT45885.1]
GH171
  I6J00_14980 [QQT47697.1]
GH177
  I6J00_05630 [QQT46149.1]
GH195
  I6J00_01085 [QQT45313.1]
GT1
  I6J00_00850 [QQT45269.1]
GT2
  I6J00_17675 [QQT43567.1]
  I6J00_04235 (fragment) [QQT45888.1]
  I6J00_01510 [QQT45391.1]
  I6J00_13690 [QQT42830.1]
  I6J00_04230 (fragment) [QQT45887.1]
  I6J00_03345 [QQT47579.1]
  I6J00_17845 [QQT43599.1]
  I6J00_15325 [QQT43132.1]
  I6J00_11920 [QQT47308.1]
  I6J00_17860 [QQT43602.1]
  I6J00_06575 [QQT46321.1]
  I6J00_07750 [QQT47626.1]
  I6J00_17855 [QQT43601.1]
  I6J00_15335 [QQT43134.1]
GT4
  I6J00_02995 [QQT45665.1]
  I6J00_17870 [QQT43604.1]
  I6J00_02765 [QQT45622.1]
  I6J00_01520 [QQT45393.1]
  I6J00_13650 [QQT42823.1]
  I6J00_07430 [QQT46482.1]
  I6J00_07745 [QQT46542.1]
  I6J00_13660 [QQT42825.1]
  I6J00_13800 [QQT42851.1]
  I6J00_13675 [QQT42828.1]
  I6J00_21170 (BshA) [QQT47752.1]
  I6J00_07215 [QQT46443.1]
  I6J00_13685 [QQT42829.1]
  I6J00_17875 [QQT43605.1]
  I6J00_07225 [QQT47619.1]
  I6J00_02990 [QQT45664.1]
GT5
  I6J00_14080 (fragment) [QQT42900.1]
  I6J00_00540 [QQT45213.1]
GT19
  I6J00_08005 (LpxB) [QQT46591.1]
GT20
  I6J00_06275 (GgpS) [QQT46269.1]
  I6J00_04070 [QQT45859.1]
GT28
  I6J00_22265 (MurG) [QQT44410.1]
GT30
  I6J00_18945 [QQT43805.1]
GT32
  I6J00_13655 [QQT42824.1]
GT51
  I6J00_14780 [QQT43030.1]
  I6J00_20665 (MtgA) [QQT44124.1]
  I6J00_14070 [QQT42898.1]
  I6J00_07925 [QQT46575.1]
GT119
  I6J00_11785 (RodA) [QQT47282.1]
  I6J00_22260 [QQT44409.1]
GT131
  I6J00_17850 [QQT43600.1]
GTnc
  I6J00_17615 [QQT43555.1]
  I6J00_19645 [QQT47734.1]
  I6J00_13680 [QQT47685.1]
  I6J00_15610 [QQT43182.1]
  I6J00_13645 [QQT42822.1]
  I6J00_20745 [QQT44137.1]
PL21
  I6J00_00060 [QQT45124.1]
PL38
  I6J00_26080 [QQT45111.1]
PL42
  I6J00_22985 [QQT44547.1]
CE6
  I6J00_09475 [QQT47647.1]
CE9
  I6J00_15015 (NagA) [QQT43071.1]
CE11
  I6J00_18900 [QQT47726.1]
CE20
  I6J00_09395 [QQT46847.1]
  I6J00_22060 [QQT44372.1]
CBM32
  I6J00_04675 [QQT45968.1]
  I6J00_15635 [QQT43186.1]
  I6J00_21710 [QQT44307.1]
CBM48+GH13
  I6J00_00535 (GlgB) [QQT45212.1]
  I6J00_02815 (GlgX) [QQT45630.1]
CBM50+CBM50
  I6J00_07975 [QQT46585.1]
CBM98+CBM48+GH13
  I6J00_23955 [QQT44725.1]
CBMnc
  I6J00_01110 [QQT45317.1]

Name of this entry: Sphingobacterium multivorum FDAARGOS_1143.